Oxidative phosphorylation in Sorghum bicolor

Class: Energy metabolism. Proteins placed by automatic annotation (unreviewed entries).

Member: cytochrome-c oxidase (EC 7.1.1.9). Genes: cox1 (Q09EK4), Q35812, SORBI_3004G303466 (A0A1Z5RQP5)
  4 Fe(II)-[cytochrome c] + O2 + 8 H(+)(in) = 4 Fe(III)-[cytochrome c] + 2 H2O + 4 H(+)(out) [RHEA:11436]
